Biosynthesis of siderophore group nonribosomal peptides - Saccharophagus degradans
KEGG pathway sde01053
Organism: Saccharophagus degradans (Prokaryotes > Bacteria > other Gammaproteobacteria > Saccharophagus)
Projected from a reference pathway through KEGG orthologs, so not all of it need apply to this organism.
Class: Metabolism > Metabolism of terpenoids and polyketides

Reactions:
  Chorismate <=> Isochorismate (R01717, EC 5.4.4.2). Catalysed by isochorismate synthase: Sde_3400.
  Isochorismate => (2S,3S)-2,3-Dihydro-2,3-dihydroxybenzoate. Isochorismate + H2O <=> (2S,3S)-2,3-Dihydro-2,3-dihydroxybenzoate + Pyruvate (R03037, EC 3.3.2.1). Catalysed by bifunctional isochorismate lyase / aryl carrier protein: Sde_3398.
  (2S,3S)-2,3-Dihydro-2,3-dihydroxybenzoate => 2,3-Dihydroxybenzoate. (2S,3S)-2,3-Dihydro-2,3-dihydroxybenzoate + NAD+ <=> 2,3-Dihydroxybenzoate + NADH + H+ (R01505, EC 1.3.1.28). Catalysed by 2,3-dihydro-2,3-dihydroxybenzoate dehydrogenase: Sde_3393.
  2,3-Dihydroxybenzoate => Enterochelin. 6 ATP + 3 2,3-Dihydroxybenzoate + 3 L-Serine <=> Enterochelin + 6 AMP + 6 Diphosphate (R07644, EC 6.3.2.14). Catalysed by bifunctional isochorismate lyase / aryl carrier protein: Sde_3398; enterobactin synthetase component D / holo-[acyl-carrier protein] synthase: Sde_3401; 2,3-dihydroxybenzoate---[aryl-carrier protein] ligase: Sde_3399.
